Organism: Nonomuraea endophytica. Proteins placed by automatic annotation (unreviewed entries).

Sub-pathway: FMN from riboflavin (ATP route)
Step 1 of 1: riboflavin kinase (EC 2.7.1.26); FAD synthase (EC 2.7.7.2). Genes: HNR40_005965 (A0A7W8A913)
  riboflavin + ATP = FMN + ADP + H(+) [RHEA:14357]
  FMN + ATP + H(+) = FAD + diphosphate [RHEA:17237]

Pathway: FMN biosynthesis (cofactor biosynthesis) in Nonomuraea endophytica.
